Pathway: Lysine biosynthesis - Metabacillus sediminilitoris
KEGG pathway msem00300
Organism: Metabacillus sediminilitoris (Prokaryotes > Bacteria > Bacilli > Metabacillus)
Genes are placed on KEGG's reference pathway by orthology. The organism may not use every step.
Class: Metabolism > Amino acid metabolism

[Lysine biosynthesis, acetyl-DAP pathway, aspartate => lysine (module M00525, complete in this genome)]
1. L-Aspartate => 4-Phospho-L-aspartate. ATP + L-Aspartate <=> ADP + 4-Phospho-L-aspartate (R00480, EC 2.7.2.4). Catalysed by aspartate kinase: GMB29_02175, dapG (GMB29_17140), GMB29_20635.
2. 4-Phospho-L-aspartate => L-Aspartate 4-semialdehyde. L-Aspartate 4-semialdehyde + Orthophosphate + NADP+ <=> 4-Phospho-L-aspartate + NADPH + H+ (R02291, EC 1.2.1.11). Catalysed by aspartate-semialdehyde dehydrogenase: asd (GMB29_17145).
3. L-Aspartate 4-semialdehyde => (2S,4S)-4-Hydroxy-2,3,4,5-tetrahydrodipicolinate. L-Aspartate 4-semialdehyde + Pyruvate <=> (2S,4S)-4-Hydroxy-2,3,4,5-tetrahydrodipicolinate + H2O (R10147, EC 4.3.3.7). Catalysed by 4-hydroxy-tetrahydrodipicolinate synthase: hpaI (GMB29_05735), dapA (GMB29_12330), dapA (GMB29_12650), dapA (GMB29_17135).
4. (2S,4S)-4-Hydroxy-2,3,4,5-tetrahydrodipicolinate => 2,3,4,5-Tetrahydrodipicolinate. 2,3,4,5-Tetrahydrodipicolinate + NAD+ + H2O <=> (2S,4S)-4-Hydroxy-2,3,4,5-tetrahydrodipicolinate + NADH + H+ (R04198, EC 1.17.1.8). Catalysed by 4-hydroxy-tetrahydrodipicolinate reductase: GMB29_16450. Alternatively: 2,3,4,5-Tetrahydrodipicolinate + NADP+ + H2O <=> (2S,4S)-4-Hydroxy-2,3,4,5-tetrahydrodipicolinate + NADPH + H+ (R04199, EC 1.17.1.8). Catalysed by 4-hydroxy-tetrahydrodipicolinate reductase: GMB29_16450.
5. 2,3,4,5-Tetrahydrodipicolinate => N-Acetyl-L-2-amino-6-oxopimelate. 2,3,4,5-Tetrahydrodipicolinate + Acetyl-CoA + H2O <=> N-Acetyl-L-2-amino-6-oxopimelate + CoA (R04364, EC 2.3.1.89). Catalysed by tetrahydrodipicolinate N-acetyltransferase: dapD (GMB29_18545).
6. N-Acetyl-L-2-amino-6-oxopimelate => N6-Acetyl-LL-2,6-diaminoheptanedioate. N6-Acetyl-LL-2,6-diaminoheptanedioate + 2-Oxoglutarate <=> N-Acetyl-L-2-amino-6-oxopimelate + L-Glutamate (R04467, EC 2.6.1.-). Catalysed by aminotransferase: GMB29_16910.
7. N6-Acetyl-LL-2,6-diaminoheptanedioate <=> LL-2,6-Diaminoheptanedioate. N6-Acetyl-LL-2,6-diaminoheptanedioate + H2O <=> Acetate + LL-2,6-Diaminoheptanedioate (R02733, EC 3.5.1.47). Catalysed by N-acetyldiaminopimelate deacetylase: GMB29_18540.
8. LL-2,6-Diaminoheptanedioate <=> meso-2,6-Diaminoheptanedioate (R02735, EC 5.1.1.7). Catalysed by diaminopimelate epimerase: GMB29_22980.
9. meso-2,6-Diaminoheptanedioate => L-Lysine. meso-2,6-Diaminoheptanedioate <=> L-Lysine + CO2 (R00451, EC 4.1.1.20). Catalysed by diaminopimelate decarboxylase: lysA (GMB29_18640).

[Lysine biosynthesis, succinyl-DAP pathway, aspartate => lysine (module M00016, partly present)]
1. L-Aspartate => 4-Phospho-L-aspartate. Reaction R00480 (GMB29_02175, dapG, GMB29_20635), as in step 1 of module M00525.
2. 4-Phospho-L-aspartate => L-Aspartate 4-semialdehyde. Reaction R02291 (asd), as in step 2 of module M00525.
3. L-Aspartate 4-semialdehyde => (2S,4S)-4-Hydroxy-2,3,4,5-tetrahydrodipicolinate. Reaction R10147 (hpaI, dapA), as in step 3 of module M00525.
4. (2S,4S)-4-Hydroxy-2,3,4,5-tetrahydrodipicolinate => 2,3,4,5-Tetrahydrodipicolinate. Reaction R04198 (GMB29_16450), as in step 4 of module M00525. Alternatively: Reaction R04199 (GMB29_16450), as in step 4 of module M00525.
5. 2,3,4,5-Tetrahydrodipicolinate => N-Succinyl-2-L-amino-6-oxoheptanedioate. Reaction R04365. No gene is listed for this step.
6. N-Succinyl-2-L-amino-6-oxoheptanedioate <=> N-Succinyl-LL-2,6-diaminoheptanedioate. N-Succinyl-LL-2,6-diaminoheptanedioate + 2-Oxoglutarate <=> N-Succinyl-2-L-amino-6-oxoheptanedioate + L-Glutamate (R04475, EC 2.6.1.17). Catalysed by acetylornithine/N-succinyldiaminopimelate aminotransferase: GMB29_04805.
7. N-Succinyl-LL-2,6-diaminoheptanedioate => LL-2,6-Diaminoheptanedioate. N-Succinyl-LL-2,6-diaminoheptanedioate + H2O <=> Succinate + LL-2,6-Diaminoheptanedioate (R02734, EC 3.5.1.18). Catalysed by succinyl-diaminopimelate desuccinylase: pepV (GMB29_21265).
8. LL-2,6-Diaminoheptanedioate <=> meso-2,6-Diaminoheptanedioate. Reaction R02735 (GMB29_22980), as in step 8 of module M00525.
9. meso-2,6-Diaminoheptanedioate => L-Lysine. Reaction R00451 (lysA), as in step 9 of module M00525.

[Further reactions]
- 2-Oxoadipate <=> L-2-Aminoadipate. L-2-Aminoadipate + 2-Oxoglutarate <=> 2-Oxoadipate + L-Glutamate (R01939, EC 2.6.1.39). Catalysed by 2-aminoadipate transaminase: GMB29_10505, GMB29_22025.
- 2,3,4,5-Tetrahydrodipicolinate <=> LL-2,6-Diaminoheptanedioate. LL-2,6-Diaminoheptanedioate + 2-Oxoglutarate <=> 2,3,4,5-Tetrahydrodipicolinate + L-Glutamate + H2O (R07613, EC 2.6.1.83). Catalysed by LL-diaminopimelate aminotransferase: GMB29_12810.
- meso-2,6-Diaminoheptanedioate => UDP-N-acetylmuramoyl-L-alanyl-gamma-D-glutamyl-meso-2,6-diaminopimelate. ATP + UDP-N-acetylmuramoyl-L-alanyl-D-glutamate + meso-2,6-Diaminoheptanedioate <=> ADP + Orthophosphate + UDP-N-acetylmuramoyl-L-alanyl-gamma-D-glutamyl-meso-2,6-diaminopimelate (R02788, EC 6.3.2.13). Catalysed by UDP-N-acetylmuramoyl-L-alanyl-D-glutamate--2,6-diaminopimelate ligase: GMB29_17915.
- UDP-N-acetylmuramoyl-L-alanyl-gamma-D-glutamyl-meso-2,6-diaminopimelate => UDP-N-acetylmuramoyl-L-alanyl-D-glutamyl-6-carboxy-L-lysyl-D-alanyl-D-alanine. ATP + UDP-N-acetylmuramoyl-L-alanyl-gamma-D-glutamyl-meso-2,6-diaminopimelate + D-Alanyl-D-alanine <=> ADP + Orthophosphate + UDP-N-acetylmuramoyl-L-alanyl-D-glutamyl-6-carboxy-L-lysyl-D-alanyl-D-alanine (R04617, EC 6.3.2.10). Catalysed by UDP-N-acetylmuramoyl-tripeptide--D-alanyl-D-alanine ligase: murF (GMB29_01170).
- L-Homoserine <=> L-Aspartate 4-semialdehyde. L-Homoserine + NAD+ <=> L-Aspartate 4-semialdehyde + NADH + H+ (R01773, EC 1.1.1.3). Catalysed by homoserine dehydrogenase: GMB29_22060, GMB29_23015.
- L-Homoserine <=> L-Aspartate 4-semialdehyde. L-Homoserine + NADP+ <=> L-Aspartate 4-semialdehyde + NADPH + H+ (R01775, EC 1.1.1.3). Catalysed by homoserine dehydrogenase: GMB29_22060, GMB29_23015.

[Modules complete in this genome]
- Lysine biosynthesis, DAP aminotransferase pathway, aspartate => lysine (M00527)
- Lysine biosynthesis, acetyl-DAP pathway, aspartate => lysine (M00525)
